Pathway: Th17 cell differentiation - Mandrillus leucophaeus (drill)
KEGG pathway mleu04659
Organism: Mandrillus leucophaeus (drill) (Eukaryotes > Animals > Mammals > Primates)
Genes are placed on KEGG's reference pathway by orthology. The organism may not use every step.
Class: Organismal Systems > Immune system

[Interactions and regulation (reference wiring, genes placed by orthology)]
  IL1B activates IL1R1/IL1RAP.
  IL1R1/IL1RAP indirectly activates MAPK11 group (MAPK11, MAPK12, MAPK14, MAPK13) and MTOR.
  MTOR indirectly induces expression of IRF4, RORC and RORA.
  MAPK11 group indirectly induces expression of IRF4, RORC and RORA.
  TGFB1 activates TGFBR1/TGFBR2.
  TGFBR1/TGFBR2 activates SMAD2/SMAD3/SMAD4.
  SMAD2/SMAD3/SMAD4 induces expression of RORC, RORA and IL23R/IL12RB1.
  IL21 activates the complex of JAK1/JAK3 + IL21R/IL2RG.
  IL6 activates the complex of JAK1/JAK2 + IL6R/IL6ST.
  IL23A activates the complex of JAK2 + TYK2 + IL23R/IL12RB1.
  IL21R/IL2RG activates STAT3.
  STAT3 induces expression of RORC, RORA, HIF1A, IL23R/IL12RB1, IL17A, IL17F, IL21 and IL22.
  IL6R/IL6ST activates STAT3.
  IL23R/IL12RB1 activates STAT3.
  CD4 binds LCK.
  LCK activates ZAP70.
  ZAP70 activates LAT.
  LAT activates PLCG1.
  LAT indirectly activates MAPK3/MAPK1, MAPK11 group and MAPK9/MAPK8/MAPK10.
  PLCG1 activates D-myo-Inositol 1,4,5-trisphosphate and Diacylglycerol.
  Diacylglycerol activates PRKCQ.
  MAPK11 group activates JUN by phosphorylation.
  MAPK3/MAPK1 activates FOS by phosphorylation.
  MAPK9/MAPK8/MAPK10 activates JUN by phosphorylation.
  Calcium cation activates PPP3CA group (PPP3CA, PPP3CC, PPP3CB, PPP3R2).
  PPP3CA group activates NFATC2/NFATC1/NFATC3 by dephosphorylation.
  NFATC2/NFATC1/NFATC3 induces expression of IL17A, IL17F, IL21 and IL22.
  The complex of HSP90AB1/HSP90AA1 + AHR/105551559 [AHR] indirectly activates IL17A, IL17F, IL21 and IL22.
  The complex of RORC + RORA induces expression of IL17A, IL17F, IL21 and IL22.
  The complex of 105533563 [TRBV] group (105533563 [TRBV], 105546604 [TRBV], 105546662 [TRBV], 105546668 [TRBV]) + CD3E + CD3G + CD3D + CD247 binds ZAP70.
  CHUK/IKBKB/IKBKG phosphorylates NFKBIB/NFKBIA/NFKBIE.
  IL4 activates the complex of JAK1/JAK3 + IL4R/IL2RG.
  IL4R/IL2RG activates STAT6.
  STAT6 induces expression of GATA3.
  GATA3 represses expression of RORC.
  IL27/EBI3 activates the complex of JAK1/JAK2 + TYK2.
  IFNG activates the complex of JAK1/JAK2 + IFNGR1/IFNGR2.
  IFNGR1/IFNGR2 activates STAT1.
  STAT1 induces expression of TBX21.
  TBX21 inhibits RUNX1.
  RUNX1 induces expression of RORC.
  SMAD2/SMAD3/SMAD4 induces expression of FOXP3.
  IL2 activates the complex of JAK1/JAK3 + IL2RA/IL2RB/IL2RG.
  Retinoate indirectly activates the complex of RARA + RXRA/RXRB/RXRG.
  The complex of RARA + RXRA/RXRB/RXRG induces expression of FOXP3.
  IL2RA/IL2RB/IL2RG activates STAT5A/105553080 [STAT5B].
  STAT5A/105553080 [STAT5B] induces expression of FOXP3.
  FOXP3 binds RUNX1.
  FOXP3 inhibits RORC.
  RORC induces expression of IL17A, IL17F, IL21 and IL22.

[Genes]
  PLCG1 (105535768): 1-phosphatidylinositol 4,5-bisphosphate phosphodiesterase gamma-1 isoform X1 [K01116; EC 3.1.4.11]
  NFKB1 (105548314): nuclear factor NF-kappa-B p105 subunit isoform X1 [K02580]
  NFKBIB (105534635): NF-kappa-B inhibitor beta [K02581]
  HSP90AB1 (105544357): heat shock protein HSP 90-beta isoform X1 [K04079]
  HSP90AA1 (105547864): heat shock protein HSP 90-alpha [K04079]
  PPP3CA (105529928): serine/threonine-protein phosphatase 2B catalytic subunit alpha isoform isoform X1 [K04348; EC 3.1.3.16]
  PPP3CC (105531014): serine/threonine-protein phosphatase 2B catalytic subunit gamma isoform isoform X1 [K04348; EC 3.1.3.16]
  PPP3CB (105547498): serine/threonine-protein phosphatase 2B catalytic subunit beta isoform isoform X1 [K04348; EC 3.1.3.16]
  MAPK3 (105541405): mitogen-activated protein kinase 3 isoform X1 [K04371; EC 2.7.11.24]
  MAPK1 (105544764): mitogen-activated protein kinase 1 [K04371; EC 2.7.11.24]
  FOS (105540805): proto-oncogene c-Fos isoform X1 [K04379]
  IL1R1 (105531618): interleukin-1 receptor type 1 [K04386]
  TGFBR2 (105543507): TGF-beta receptor type-2 [K04388; EC 2.7.11.30]
  MAPK9 (105537274): mitogen-activated protein kinase 9 isoform X1 [K04440; EC 2.7.11.24]
  MAPK8 (105547365): mitogen-activated protein kinase 8 [K04440; EC 2.7.11.24]
  MAPK10 (105554734): mitogen-activated protein kinase 10 isoform X1 [K04440; EC 2.7.11.24]
  MAPK11 (105543603): mitogen-activated protein kinase 11 [K04441; EC 2.7.11.24]
  MAPK12 (105543619): mitogen-activated protein kinase 12 [K04441; EC 2.7.11.24]
  MAPK14 (105544221): mitogen-activated protein kinase 14 isoform X1 [K04441; EC 2.7.11.24]
  MAPK13 (105544400): mitogen-activated protein kinase 13 [K04441; EC 2.7.11.24]
  NFATC1 (105536518): nuclear factor of activated T-cells, cytoplasmic 1 [K04446]
  JAK2 (105545438): tyrosine-protein kinase JAK2 isoform X1 [K04447; EC 2.7.10.2]
  JUN (105534921): transcription factor AP-1 [K04448]
  CHUK (105537745): inhibitor of nuclear factor kappa-B kinase subunit alpha [K04467; EC 2.7.11.10]
  SMAD2 (105531149): mothers against decapentaplegic homolog 2 isoform X1 [K04500]
  SMAD4 (105531177): mothers against decapentaplegic homolog 4 [K04501]
  IL1B (105530451): interleukin-1 beta isoform X1 [K04519]
  TGFBR1 (105549297): TGF-beta receptor type-1 [K04674; EC 2.7.11.30]
  IFNG (105537103): interferon gamma [K04687]
  STAT3 (105552958): signal transducer and activator of transcription 3 [K04692]
  IL1RAP (105540660): interleukin 1 receptor accessory protein [K04723]
  NFKBIA (105550156): NF-kappa-B inhibitor alpha isoform X1 [K04734]
  RELA (105528449): transcription factor p65 isoform X1 [K04735]
  IL6R (105544816): interleukin-6 receptor subunit alpha isoform X1 [K05055]
  IL6ST (105551494): interleukin-6 receptor subunit beta [K05060]
  IL12RB1 (105547587): interleukin-12 receptor subunit beta-1 [K05063]
  IL23R (105550099): interleukin 23 receptor [K05065]
  IL2RA (105535718): interleukin-2 receptor subunit alpha isoform X1 [K05068]
  IL2RB (105538904): interleukin-2 receptor subunit beta isoform X1 [K05069]
  IL2RG (105548157): cytokine receptor common subunit gamma isoform X1 [K05070]
  IL4R (105541484): interleukin-4 receptor subunit alpha [K05071]
  IL21R (105541366): interleukin-21 receptor isoform X1 [K05075]
  IFNGR1 (105538544): interferon gamma receptor 1 [K05132]
  IFNGR2 (105553170): interferon gamma receptor 2 [K05133]
  IL6 (105534984): interleukin-6 isoform X1 [K05405]
  IL23A (105529947): interleukin 23 subunit alpha [K05426]
  IL2 (105538406): interleukin-2 [K05429]
  IL4 (105531344): interleukin-4 isoform X1 [K05430]
  IL21 (105538405): interleukin 21 [K05434]
  IL22 (105537105): interleukin 22 [K05445]
  IL17A (105540619): interleukin 17A [K05489]
  IL17F (105540618): interleukin 17F [K05494]
  LCK (105535062): LOW QUALITY PROTEIN: tyrosine-protein kinase Lck [K05856; EC 2.7.10.2]
  NFKBIE (105544355): LOW QUALITY PROTEIN: NF-kappa-B inhibitor epsilon [K05872]
  PPP3R2 (105546762): calcineurin subunit B type 2 [K06268]
  CD3D (105528217): T-cell surface glycoprotein CD3 delta chain isoform X1 [K06450]
  CD3E (105528216): T-cell surface glycoprotein CD3 epsilon chain [K06451]
  CD3G (105528218): LOW QUALITY PROTEIN: T-cell surface glycoprotein CD3 gamma chain [K06452]
  CD247 (105539575): T-cell surface glycoprotein CD3 zeta chain isoform X1 [K06453]
  CD4 (105541800): T-cell surface glycoprotein CD4 isoform X1 [K06454]
  105531108: HLA class II histocompatibility antigen, DP alpha 1 chain [K06752]
  105531110: HLA class II histocompatibility antigen, DO alpha chain isoform X1 [K06752]
  105531112: HLA class II histocompatibility antigen, DM beta chain isoform X1 [K06752]
  105531113: HLA class II histocompatibility antigen, DM alpha chain isoform X1 [K06752]
  105531120: HLA class II histocompatibility antigen, DO beta chain [K06752]
  105531121: HLA class II histocompatibility antigen, DP alpha 1 chain-like [K06752]
  105536146: HLA class II histocompatibility antigen, DRB1-15 beta chain isoform X1 [K06752]
  105536147: HLA class II histocompatibility antigen, DRB1-4 beta chain-like [K06752]
  105536148: HLA class II histocompatibility antigen, DR beta 3 chain-like [K06752]
  105536618: mamu class II histocompatibility antigen, DR alpha chain isoform X1 [K06752]
  105537163: HLA class II histocompatibility antigen, DP beta 1 chain-like [K06752]
  105537709: HLA class II histocompatibility antigen, DQ alpha 2 chain [K06752]
  105537711: HLA class II histocompatibility antigen, DRB1-1 beta chain isoform X1 [K06752]
  105537712: HLA class II histocompatibility antigen, DQ beta 1 chain-like [K06752]
  105540228: HLA class II histocompatibility antigen, DP beta 1 chain isoform X1 [K06752]
  105540229: HLA class II histocompatibility antigen, DP alpha 1 chain-like [K06752]
  105540230: LOW QUALITY PROTEIN: RLA class II histocompatibility antigen, DP alpha-1 chain-like [K06752]
  105540670: HLA class II histocompatibility antigen, DQ beta 1 chain isoform X1 [K06752]
  105553177: HLA class II histocompatibility antigen, DQ alpha 1 chain isoform X1 [K06752]
  MTOR (105551388): serine/threonine-protein kinase mTOR [K07203; EC 2.7.11.1]
  IKBKB (105554929): inhibitor of nuclear factor kappa-B kinase subunit beta [K07209; EC 2.7.11.10]
  IKBKG (105534277): LOW QUALITY PROTEIN: NF-kappa-B essential modulator [K07210]
  ZAP70 (105531655): tyrosine-protein kinase ZAP-70 isoform X1 [K07360; EC 2.7.10.2]
  LAT (105541374): linker for activation of T cells family member 1 [K07362]
  HIF1A (105538454): hypoxia-inducible factor 1 alpha [K08268]
  RUNX1 (105553168): runt-related transcription factor 1 [K08367]
  RXRA (105547812): retinoic acid receptor RXR-alpha isoform X1 [K08524]
  RXRB (105537157): retinoid X receptor beta [K08525]
  RXRG (105552456): retinoid X receptor gamma [K08526]
  RARA (105553040): retinoic acid receptor alpha isoform X1 [K08527]
  RORA (105554037): RAR-related orphan receptor alpha [K08532]
  RORC (105534711): RAR-related orphan receptor gamma [K08534]
  AHR (105534957): aryl hydrocarbon receptor [K09093]
  105551559: aryl hydrocarbon receptor [K09093]
  IRF4 (105542887): interferon regulatory factor 4 [K09445]
  FOXP3 (105547692): forkhead box P3 [K10163]
  TBX21 (105542969): T-box protein 21 [K10166]
  105533563: uncharacterized protein LOC105533563 [K10785]
  105546604: uncharacterized protein LOC105546604 [K10785]
  105546662: uncharacterized protein LOC105546662 [K10785]
  105546668: uncharacterized protein LOC105546668 [K10785]
  JAK1 (105543512): tyrosine-protein kinase JAK1 [K11217; EC 2.7.10.2]
  JAK3 (105547548): tyrosine-protein kinase JAK3 [K11218; EC 2.7.10.2]
  TYK2 (105549798): non-receptor tyrosine-protein kinase TYK2 isoform X1 [K11219; EC 2.7.10.2]
  STAT1 (105535217): signal transducer and activator of transcription 1-alpha/beta isoform X1 [K11220]
  STAT5A (105552959): signal transducer and activator of transcription 5A [K11223]
  105553080: signal transducer and activator of transcription 5B [K11224]
  STAT6 (105545561): signal transducer and activator of transcription 6 [K11225]
  TGFB1 (105542552): transforming growth factor beta-1 [K13375]
  NFATC2 (105538293): nuclear factor of activated T-cells, cytoplasmic 2 [K17332]
  NFATC3 (105552369): nuclear factor of activated T-cells, cytoplasmic 3 [K17333]
  GATA3 (105535710): GATA-binding protein 3 [K17895]
  PRKCQ (105535716): protein kinase C theta type isoform X1 [K18052; EC 2.7.11.13]
  IL27 (105541390): interleukin 27 subunit alpha [K22629]
  SMAD3 (105530839): mothers against decapentaplegic homolog 3 isoform X1 [K23605]
  EBI3 (105530031): interleukin 27 subunit beta [K24476]
